Oxidative phosphorylation - Dietzia psychralcaliphila
KEGG pathway dpc00190
Organism: Dietzia psychralcaliphila (Prokaryotes > Bacteria > Actinomycetota > Dietzia)
Derived from the reference map by orthology, which does not show that the pathway is active here.
Class: Metabolism > Energy metabolism

Reactions:
* Succinate + Quinone => Fumarate + Hydroquinone. Quinone + Succinate <=> Hydroquinone + Fumarate (R02164, EC 1.3.5.1). Catalysed by succinate dehydrogenase flavoprotein subunit: A6048_04440, sdhA (A6048_09425); succinate dehydrogenase iron-sulfur subunit: A6048_04435, A6048_09430; succinate dehydrogenase cytochrome b subunit: A6048_04450, A6048_09420; succinate dehydrogenase membrane anchor subunit: A6048_04445.
* Ubiquinone + NADH + H+ => Ubiquinol + NAD+. Ubiquinone + NADH + H+ + 4 H+ <=> Ubiquinol + NAD+ + 4 H+ (R11945, EC 7.1.1.2). Catalysed by NADH-quinone oxidoreductase subunit A: A6048_01900; NADH-quinone oxidoreductase subunit B: A6048_01895; NADH-quinone oxidoreductase subunit C: A6048_01890; NADH-quinone oxidoreductase subunit D: A6048_01885; NADH-quinone oxidoreductase subunit E: A6048_01880; NADH-quinone oxidoreductase subunit F: A6048_01875; NADH-quinone oxidoreductase subunit G: A6048_01870; NADH-quinone oxidoreductase subunit H: A6048_01865; NADH-quinone oxidoreductase subunit I: A6048_01860; NADH-quinone oxidoreductase subunit J: A6048_01855; NADH-quinone oxidoreductase subunit K: A6048_01850; NADH-quinone oxidoreductase subunit L: A6048_01845; NADH-quinone oxidoreductase subunit M: A6048_01840; NADH-quinone oxidoreductase subunit N: A6048_01835.

Other genes on the map:
* A6048_07560: NADH dehydrogenase [K03885; EC 1.6.5.9]
* A6048_06210: menaquinol-cytochrome C reductase [K03890; EC 7.1.1.8]
* A6048_06205: menaquinol-cytochrome C reductase [K03891; EC 7.1.1.8]
* A6048_06215: cytochrome C [K03889; EC 7.1.1.8]
* A6048_08495: protoheme IX farnesyltransferase [K02257; EC 2.5.1.141]
* A6048_06180: cytochrome C oxidase subunit IV [K27109; EC 7.1.1.9]
* A6048_06220: cytochrome B [K02276; EC 7.1.1.9]
* A6048_05040: cytochrome ubiquinol oxidase subunit I [K02274; EC 7.1.1.9]
* A6048_15500: cytochrome ubiquinol oxidase subunit I [K02274; EC 7.1.1.9]
* A6048_06175: cytochrome C oxidase subunit II [K02275; EC 7.1.1.9]
* A6048_08480: cytochrome B [K02259; EC 1.17.99.9]
* A6048_07655: cytochrome BD ubiquinol oxidase subunit I [K00425; EC 7.1.1.7]
* A6048_07650: cytochrome C oxidase assembly protein [K00426; EC 7.1.1.7]
* A6048_09830: F0F1 ATP synthase subunit alpha [K02111; EC 7.1.2.2, 7.2.2.1]
* A6048_09820: F0F1 ATP synthase subunit beta [K02112; EC 7.1.2.2, 7.2.2.1]
* A6048_09825: F0F1 ATP synthase subunit gamma [K02115]
* A6048_09835: F0F1 ATP synthase subunit delta [K02113]
* A6048_09815: F0F1 ATP synthase subunit epsilon [K02114]
* A6048_09850: F0F1 ATP synthase subunit A [K02108]
* A6048_09840: F0F1 ATP synthase subunit B [K02109]
* A6048_09845: ATP F0F1 synthase subunit C [K02110]
* A6048_02660: inorganic pyrophosphatase [K01507; EC 3.6.1.1]
* A6048_09535: RNA degradosome polyphosphate kinase [K00937; EC 2.7.4.1]
* A6048_11685: polyphosphate kinase 2 [K22468; EC 2.7.4.34]
* A6048_14665: polyphosphate kinase 2 [K22468; EC 2.7.4.34]

Modules complete in this genome:
* NADH:quinone oxidoreductase, prokaryotes (M00144)
* Succinate dehydrogenase, prokaryotes (M00149)
* Cytochrome bc1 complex respiratory unit (M00151)
* Cytochrome c oxidase, prokaryotes (M00155)
* F-type ATPase, prokaryotes and chloroplasts (M00157)
